Triacylglycerol biosynthesis in Streptomyces calvus

Class: Glycerolipid metabolism. Proteins placed by automatic annotation (unreviewed entries).

Member: diacylglycerol O-acyltransferase (EC 2.3.1.20). Genes: CD934_31270 (A0A514JZ48)
  an acyl-CoA + a 1,2-diacyl-sn-glycerol = a triacyl-sn-glycerol + CoA [RHEA:10868]
